Regulon: Pavir.5NG079300 targets (part 2 of 13)
Species: Panicum virgatum
Database: PlantRegMap

Genes with the motif in their promoter, continued:
Pavir.1NG276700, Pavir.1NG276900, Pavir.1NG277900, Pavir.1NG278000, Pavir.1NG278100, Pavir.1NG278200, Pavir.1NG278300, Pavir.1NG278700, Pavir.1NG279600, Pavir.1NG280200, Pavir.1NG280800, Pavir.1NG281200, Pavir.1NG281300, Pavir.1NG281400, Pavir.1NG282400, Pavir.1NG283300, Pavir.1NG283600, Pavir.1NG283800, Pavir.1NG283900, Pavir.1NG284400, Pavir.1NG284700, Pavir.1NG284800, Pavir.1NG284900, Pavir.1NG285000, Pavir.1NG285600,
Pavir.1NG287400, Pavir.1NG287800, Pavir.1NG289600, Pavir.1NG289900, Pavir.1NG290800, Pavir.1NG291400, Pavir.1NG291600, Pavir.1NG291700, Pavir.1NG291800, Pavir.1NG292200, Pavir.1NG292300, Pavir.1NG292600, Pavir.1NG292900, Pavir.1NG293000, Pavir.1NG293900, Pavir.1NG294700, Pavir.1NG295900, Pavir.1NG296000, Pavir.1NG296400, Pavir.1NG297600, Pavir.1NG298200, Pavir.1NG299000, Pavir.1NG299100, Pavir.1NG299500, Pavir.1NG299900,
Pavir.1NG300000, Pavir.1NG300200, Pavir.1NG300500, Pavir.1NG300700, Pavir.1NG302200, Pavir.1NG302600, Pavir.1NG303100, Pavir.1NG303800, Pavir.1NG304000, Pavir.1NG304500, Pavir.1NG305000, Pavir.1NG305800, Pavir.1NG306100, Pavir.1NG306300, Pavir.1NG306400, Pavir.1NG307700, Pavir.1NG309000, Pavir.1NG309900, Pavir.1NG310300, Pavir.1NG311000, Pavir.1NG311300, Pavir.1NG311400, Pavir.1NG311600, Pavir.1NG313100, Pavir.1NG313800,
Pavir.1NG314800, Pavir.1NG315400, Pavir.1NG315600, Pavir.1NG316000, Pavir.1NG316200, Pavir.1NG316400, Pavir.1NG317200, Pavir.1NG317600, Pavir.1NG319100, Pavir.1NG319200, Pavir.1NG319800, Pavir.1NG320400, Pavir.1NG320500, Pavir.1NG321100, Pavir.1NG321500, Pavir.1NG322100, Pavir.1NG322800, Pavir.1NG323200, Pavir.1NG323300, Pavir.1NG323400, Pavir.1NG324000, Pavir.1NG324700, Pavir.1NG324800, Pavir.1NG324900, Pavir.1NG326300,
Pavir.1NG326700, Pavir.1NG326800, Pavir.1NG326900, Pavir.1NG327300, Pavir.1NG327700, Pavir.1NG328800, Pavir.1NG329000, Pavir.1NG329400, Pavir.1NG329500, Pavir.1NG329900, Pavir.1NG330300, Pavir.1NG331900, Pavir.1NG332200, Pavir.1NG332600, Pavir.1NG333600, Pavir.1NG334700, Pavir.1NG335000, Pavir.1NG337400, Pavir.1NG337500, Pavir.1NG338500, Pavir.1NG338600, Pavir.1NG338800, Pavir.1NG339800, Pavir.1NG340300, Pavir.1NG340500,
Pavir.1NG340800, Pavir.1NG341000, Pavir.1NG341800, Pavir.1NG342500, Pavir.1NG342800, Pavir.1NG342900, Pavir.1NG343200, Pavir.1NG343300, Pavir.1NG344000, Pavir.1NG344300, Pavir.1NG345600, Pavir.1NG345900, Pavir.1NG347100, Pavir.1NG347900, Pavir.1NG348000, Pavir.1NG348900, Pavir.1NG349300, Pavir.1NG349400, Pavir.1NG349900, Pavir.1NG350200, Pavir.1NG350500, Pavir.1NG350600, Pavir.1NG351400, Pavir.1NG351500, Pavir.1NG351600,
Pavir.1NG351700, Pavir.1NG351800, Pavir.1NG352600, Pavir.1NG352800, Pavir.1NG353000, Pavir.1NG354000, Pavir.1NG354700, Pavir.1NG356200, Pavir.1NG356400, Pavir.1NG357200, Pavir.1NG357800, Pavir.1NG360000, Pavir.1NG361000, Pavir.1NG363100, Pavir.1NG363500, Pavir.1NG364000, Pavir.1NG364100, Pavir.1NG364200, Pavir.1NG364800, Pavir.1NG370000, Pavir.1NG370600, Pavir.1NG370900, Pavir.1NG371000, Pavir.1NG371100, Pavir.1NG371200,
Pavir.1NG371300, Pavir.1NG371900, Pavir.1NG372000, Pavir.1NG372100, Pavir.1NG372200, Pavir.1NG372400, Pavir.1NG374300, Pavir.1NG374500, Pavir.1NG374800, Pavir.1NG375000, Pavir.1NG375100, Pavir.1NG375600, Pavir.1NG376700, Pavir.1NG377200, Pavir.1NG377400, Pavir.1NG377600, Pavir.1NG378900, Pavir.1NG379200, Pavir.1NG379600, Pavir.1NG380100, Pavir.1NG380200, Pavir.1NG380600, Pavir.1NG381300, Pavir.1NG381500, Pavir.1NG382100,
Pavir.1NG382200, Pavir.1NG382400, Pavir.1NG382500, Pavir.1NG382900, Pavir.1NG383100, Pavir.1NG383500, Pavir.1NG383800, Pavir.1NG385400, Pavir.1NG385800, Pavir.1NG386200, Pavir.1NG386400, Pavir.1NG386500, Pavir.1NG386700, Pavir.1NG387000, Pavir.1NG388500, Pavir.1NG388600, Pavir.1NG389100, Pavir.1NG389400, Pavir.1NG390800, Pavir.1NG391000, Pavir.1NG391800, Pavir.1NG391900, Pavir.1NG393200, Pavir.1NG394000, Pavir.1NG394300,
Pavir.1NG394700, Pavir.1NG394800, Pavir.1NG395500, Pavir.1NG395900, Pavir.1NG396000, Pavir.1NG398000, Pavir.1NG398300, Pavir.1NG398600, Pavir.1NG399000, Pavir.1NG399400, Pavir.1NG399500, Pavir.1NG400100, Pavir.1NG401000, Pavir.1NG401100, Pavir.1NG402300, Pavir.1NG404200, Pavir.1NG404400, Pavir.1NG404600, Pavir.1NG404800, Pavir.1NG404900, Pavir.1NG405300, Pavir.1NG407600, Pavir.1NG408300, Pavir.1NG408700, Pavir.1NG408800,
Pavir.1NG409100, Pavir.1NG409600, Pavir.1NG410200, Pavir.1NG411100, Pavir.1NG411300, Pavir.1NG411500, Pavir.1NG412100, Pavir.1NG413000, Pavir.1NG413100, Pavir.1NG413400, Pavir.1NG413600, Pavir.1NG413900, Pavir.1NG414400, Pavir.1NG415000, Pavir.1NG416000, Pavir.1NG417600, Pavir.1NG418300, Pavir.1NG418500, Pavir.1NG419600, Pavir.1NG420000, Pavir.1NG421300, Pavir.1NG421600, Pavir.1NG422500, Pavir.1NG422600, Pavir.1NG424000,
Pavir.1NG424700, Pavir.1NG424900, Pavir.1NG425300, Pavir.1NG425600, Pavir.1NG425700, Pavir.1NG426400, Pavir.1NG427800, Pavir.1NG428000, Pavir.1NG428100, Pavir.1NG428300, Pavir.1NG428400, Pavir.1NG428700, Pavir.1NG428800, Pavir.1NG429200, Pavir.1NG429300, Pavir.1NG430300, Pavir.1NG430600, Pavir.1NG430800, Pavir.1NG433400, Pavir.1NG433800, Pavir.1NG434100, Pavir.1NG434300, Pavir.1NG434700, Pavir.1NG435200, Pavir.1NG435400,
Pavir.1NG436900, Pavir.1NG437000, Pavir.1NG438800, Pavir.1NG438900, Pavir.1NG439000, Pavir.1NG439300, Pavir.1NG439600, Pavir.1NG439700, Pavir.1NG439800, Pavir.1NG440000, Pavir.1NG440900, Pavir.1NG441400, Pavir.1NG443500, Pavir.1NG444300, Pavir.1NG444600, Pavir.1NG445400, Pavir.1NG445500, Pavir.1NG445800, Pavir.1NG446600, Pavir.1NG448100, Pavir.1NG448900, Pavir.1NG449000, Pavir.1NG449100, Pavir.1NG449400, Pavir.1NG449600,
Pavir.1NG450100, Pavir.1NG450500, Pavir.1NG451100, Pavir.1NG451300, Pavir.1NG451600, Pavir.1NG453700, Pavir.1NG454000, Pavir.1NG454200, Pavir.1NG454300, Pavir.1NG455900, Pavir.1NG456000, Pavir.1NG456100, Pavir.1NG456400, Pavir.1NG456600, Pavir.1NG457800, Pavir.1NG457900, Pavir.1NG458100, Pavir.1NG459100, Pavir.1NG459400, Pavir.1NG459800, Pavir.1NG460000, Pavir.1NG460300, Pavir.1NG460600, Pavir.1NG461300, Pavir.1NG462500,
Pavir.1NG462700, Pavir.1NG462900, Pavir.1NG465400, Pavir.1NG466100, Pavir.1NG467000, Pavir.1NG467500, Pavir.1NG468000, Pavir.1NG468300, Pavir.1NG468500, Pavir.1NG469000, Pavir.1NG471100, Pavir.1NG471400, Pavir.1NG471500, Pavir.1NG472300, Pavir.1NG472800, Pavir.1NG473400, Pavir.1NG473900, Pavir.1NG474000, Pavir.1NG474100, Pavir.1NG474700, Pavir.1NG475000, Pavir.1NG475200, Pavir.1NG475800, Pavir.1NG476000, Pavir.1NG476100,
Pavir.1NG476300, Pavir.1NG477000, Pavir.1NG477300, Pavir.1NG477500, Pavir.1NG477800, Pavir.1NG479100, Pavir.1NG479200, Pavir.1NG479700, Pavir.1NG480400, Pavir.1NG482300, Pavir.1NG482700, Pavir.1NG484300, Pavir.1NG486200, Pavir.1NG486400, Pavir.1NG486600, Pavir.1NG488800, Pavir.1NG488900, Pavir.1NG489300, Pavir.1NG489400, Pavir.1NG489500, Pavir.1NG491700, Pavir.1NG493300, Pavir.1NG494500, Pavir.1NG495000, Pavir.1NG495200,
Pavir.1NG496200, Pavir.1NG497500, Pavir.1NG497900, Pavir.1NG498000, Pavir.1NG498800, Pavir.1NG499200, Pavir.1NG499600, Pavir.1NG500300, Pavir.1NG500600, Pavir.1NG500700, Pavir.1NG501500, Pavir.1NG502300, Pavir.1NG503700, Pavir.1NG503800, Pavir.1NG503900, Pavir.1NG504300, Pavir.1NG505800, Pavir.1NG506100, Pavir.1NG506300, Pavir.1NG508000, Pavir.1NG508200, Pavir.1NG509000, Pavir.1NG509100, Pavir.1NG509400, Pavir.1NG509500,
Pavir.1NG509600, Pavir.1NG509900, Pavir.1NG510600, Pavir.1NG510900, Pavir.1NG511100, Pavir.1NG511700, Pavir.1NG511800, Pavir.1NG512200, Pavir.1NG512600, Pavir.1NG513300, Pavir.1NG513600, Pavir.1NG513700, Pavir.1NG513800, Pavir.1NG514900, Pavir.1NG515300, Pavir.1NG516400, Pavir.1NG516600, Pavir.1NG516700, Pavir.1NG516800, Pavir.1NG517100, Pavir.1NG517200, Pavir.1NG517400, Pavir.1NG518300, Pavir.1NG518700, Pavir.1NG520100,
Pavir.1NG520200, Pavir.1NG520300, Pavir.1NG521000, Pavir.1NG522100, Pavir.1NG522400, Pavir.1NG522800, Pavir.1NG523300, Pavir.1NG523900, Pavir.1NG525300, Pavir.1NG525700, Pavir.1NG525900, Pavir.1NG526700, Pavir.1NG527000, Pavir.1NG527100, Pavir.1NG529200, Pavir.1NG530100, Pavir.1NG530200, Pavir.1NG531200, Pavir.1NG531500, Pavir.1NG532400, Pavir.1NG533000, Pavir.1NG534300, Pavir.1NG534400, Pavir.1NG535600, Pavir.1NG536000,
Pavir.1NG536500, Pavir.1NG536800, Pavir.1NG537100, Pavir.1NG537800, Pavir.1NG538100, Pavir.1NG538400, Pavir.1NG538800, Pavir.1NG539100, Pavir.1NG539700, Pavir.1NG540900, Pavir.1NG541100, Pavir.1NG541400, Pavir.1NG541700, Pavir.1NG541800, Pavir.1NG542000, Pavir.1NG542500, Pavir.1NG542600, Pavir.1NG543200, Pavir.1NG543700, Pavir.1NG543900, Pavir.1NG544000, Pavir.1NG544200, Pavir.1NG544500, Pavir.1NG545100, Pavir.1NG545200,
Pavir.1NG545500, Pavir.1NG546400, Pavir.1NG546500, Pavir.1NG546600, Pavir.1NG547300, Pavir.1NG547600, Pavir.1NG548000, Pavir.1NG548100, Pavir.1NG549000, Pavir.1NG549200, Pavir.1NG549400, Pavir.1NG549500, Pavir.1NG550000, Pavir.1NG550200, Pavir.1NG550700, Pavir.1NG551100, Pavir.1NG551300, Pavir.1NG552000, Pavir.1NG552100, Pavir.1NG552200, Pavir.1NG552300, Pavir.1NG552700, Pavir.1NG553100, Pavir.1NG553700, Pavir.1NG554400,
Pavir.1NG554500, Pavir.1NG554600, Pavir.1NG554900, Pavir.1NG555000, Pavir.1NG555400, Pavir.1NG555500, Pavir.1NG555700, Pavir.1NG556600, Pavir.1NG556700, Pavir.1NG557400, Pavir.1NG557600, Pavir.1NG558200, Pavir.1NG558500, Pavir.1NG558900, Pavir.1NG559100, Pavir.1NG559200, Pavir.1NG559700, Pavir.1NG559800, Pavir.1NG559900, Pavir.1NG560100, Pavir.1NG560200, Pavir.1NG560300, Pavir.1NG560600, Pavir.1NG560700, Pavir.1NG561400,
Pavir.1NG561800, Pavir.1NG562100, Pavir.1NG562500, Pavir.1NG562900, Pavir.1NG563000, Pavir.1NG563300, Pavir.1NG565000, Pavir.1NG565300, Pavir.1NG565400, Pavir.2KG000200, Pavir.2KG001500, Pavir.2KG002400, Pavir.2KG002500, Pavir.2KG003300, Pavir.2KG003600, Pavir.2KG004400, Pavir.2KG004500, Pavir.2KG005100, Pavir.2KG005600, Pavir.2KG005700, Pavir.2KG006000, Pavir.2KG006300, Pavir.2KG006400, Pavir.2KG006800, Pavir.2KG006900,
Pavir.2KG008300, Pavir.2KG008600, Pavir.2KG010400, Pavir.2KG010600, Pavir.2KG011300, Pavir.2KG011700, Pavir.2KG011800, Pavir.2KG011900, Pavir.2KG012100, Pavir.2KG012300, Pavir.2KG012800, Pavir.2KG012900, Pavir.2KG013100, Pavir.2KG013400, Pavir.2KG013800, Pavir.2KG013900, Pavir.2KG014000, Pavir.2KG014200, Pavir.2KG014400, Pavir.2KG015800, Pavir.2KG016800, Pavir.2KG017300, Pavir.2KG017800, Pavir.2KG018100, Pavir.2KG018600,
Pavir.2KG019600, Pavir.2KG020400, Pavir.2KG020500, Pavir.2KG020800, Pavir.2KG020900, Pavir.2KG021400, Pavir.2KG021700, Pavir.2KG023400, Pavir.2KG023500, Pavir.2KG024200, Pavir.2KG024800, Pavir.2KG025900, Pavir.2KG026400, Pavir.2KG026800, Pavir.2KG027500, Pavir.2KG027600, Pavir.2KG028000, Pavir.2KG028200, Pavir.2KG029600, Pavir.2KG030900, Pavir.2KG032900, Pavir.2KG033200, Pavir.2KG035100, Pavir.2KG035900, Pavir.2KG036200,
Pavir.2KG036700, Pavir.2KG037200, Pavir.2KG037600, Pavir.2KG038300, Pavir.2KG039200, Pavir.2KG040100, Pavir.2KG040200, Pavir.2KG040800, Pavir.2KG041000, Pavir.2KG041300, Pavir.2KG041500, Pavir.2KG042800, Pavir.2KG043400, Pavir.2KG043500, Pavir.2KG043800, Pavir.2KG044300, Pavir.2KG044600, Pavir.2KG046100, Pavir.2KG046200, Pavir.2KG046300, Pavir.2KG046500, Pavir.2KG047100, Pavir.2KG047200, Pavir.2KG049100, Pavir.2KG050600,
Pavir.2KG051100, Pavir.2KG051300, Pavir.2KG051600, Pavir.2KG051800, Pavir.2KG052600, Pavir.2KG053100, Pavir.2KG053200, Pavir.2KG053900, Pavir.2KG054100, Pavir.2KG054300, Pavir.2KG054400, Pavir.2KG054500, Pavir.2KG054800, Pavir.2KG055000, Pavir.2KG055100, Pavir.2KG055500, Pavir.2KG056400, Pavir.2KG056900, Pavir.2KG057100, Pavir.2KG057900, Pavir.2KG058200, Pavir.2KG058700, Pavir.2KG059000, Pavir.2KG059500, Pavir.2KG059600,
Pavir.2KG059800, Pavir.2KG060300, Pavir.2KG060700, Pavir.2KG061100, Pavir.2KG061200, Pavir.2KG061800, Pavir.2KG062600, Pavir.2KG063300, Pavir.2KG063400, Pavir.2KG064000, Pavir.2KG064200, Pavir.2KG064800, Pavir.2KG064900, Pavir.2KG065200, Pavir.2KG065300, Pavir.2KG065400, Pavir.2KG065600, Pavir.2KG066100, Pavir.2KG066400, Pavir.2KG066700, Pavir.2KG067300, Pavir.2KG067700, Pavir.2KG068000, Pavir.2KG068500, Pavir.2KG069200,
Pavir.2KG071000, Pavir.2KG071100, Pavir.2KG071300, Pavir.2KG071600, Pavir.2KG071700, Pavir.2KG071800, Pavir.2KG071900, Pavir.2KG072400, Pavir.2KG072900, Pavir.2KG073100, Pavir.2KG073600, Pavir.2KG073800, Pavir.2KG074700, Pavir.2KG074800, Pavir.2KG075500, Pavir.2KG075800, Pavir.2KG076200, Pavir.2KG076400, Pavir.2KG076600, Pavir.2KG076800, Pavir.2KG077700, Pavir.2KG077900, Pavir.2KG078100, Pavir.2KG078700, Pavir.2KG079000,
Pavir.2KG081500, Pavir.2KG081800, Pavir.2KG082000, Pavir.2KG082100, Pavir.2KG082500, Pavir.2KG082600, Pavir.2KG083900, Pavir.2KG084100, Pavir.2KG084200, Pavir.2KG084400, Pavir.2KG085000, Pavir.2KG085500, Pavir.2KG085700, Pavir.2KG085800, Pavir.2KG085900, Pavir.2KG086100, Pavir.2KG086900, Pavir.2KG087100, Pavir.2KG087200, Pavir.2KG087300, Pavir.2KG087800, Pavir.2KG089200, Pavir.2KG091100, Pavir.2KG091500, Pavir.2KG092200,
Pavir.2KG092700, Pavir.2KG093100, Pavir.2KG094200, Pavir.2KG094500, Pavir.2KG094700, Pavir.2KG095000, Pavir.2KG096900, Pavir.2KG097000, Pavir.2KG097600, Pavir.2KG097700, Pavir.2KG098700, Pavir.2KG098900, Pavir.2KG100100, Pavir.2KG100900, Pavir.2KG101200, Pavir.2KG101300, Pavir.2KG101800, Pavir.2KG102600, Pavir.2KG103000, Pavir.2KG103500, Pavir.2KG103700, Pavir.2KG105500, Pavir.2KG106300, Pavir.2KG107000, Pavir.2KG107400,
Pavir.2KG107500, Pavir.2KG107600, Pavir.2KG108200, Pavir.2KG108300, Pavir.2KG108600, Pavir.2KG108800, Pavir.2KG108900, Pavir.2KG109000, Pavir.2KG109200, Pavir.2KG109800, Pavir.2KG109900, Pavir.2KG111100, Pavir.2KG111800, Pavir.2KG111900, Pavir.2KG112100, Pavir.2KG112600, Pavir.2KG113300, Pavir.2KG113600, Pavir.2KG114000, Pavir.2KG114700, Pavir.2KG115000, Pavir.2KG115300, Pavir.2KG116300, Pavir.2KG116400, Pavir.2KG117300,
Pavir.2KG117900, Pavir.2KG118300, Pavir.2KG120600, Pavir.2KG121100, Pavir.2KG121200, Pavir.2KG121500, Pavir.2KG121600, Pavir.2KG122200, Pavir.2KG122400, Pavir.2KG122500, Pavir.2KG123200, Pavir.2KG123300, Pavir.2KG123400, Pavir.2KG124000, Pavir.2KG124100, Pavir.2KG124200, Pavir.2KG125600, Pavir.2KG125700, Pavir.2KG125800, Pavir.2KG126000, Pavir.2KG126400, Pavir.2KG127000, Pavir.2KG127300, Pavir.2KG127700, Pavir.2KG127800,
Pavir.2KG128900, Pavir.2KG130200, Pavir.2KG131300, Pavir.2KG133100, Pavir.2KG133800, Pavir.2KG134000, Pavir.2KG134300, Pavir.2KG134700, Pavir.2KG135100, Pavir.2KG135500, Pavir.2KG135700, Pavir.2KG136000, Pavir.2KG136400, Pavir.2KG136900, Pavir.2KG137000, Pavir.2KG137100, Pavir.2KG137500, Pavir.2KG138000, Pavir.2KG138100, Pavir.2KG138300, Pavir.2KG138900, Pavir.2KG139200, Pavir.2KG139700, Pavir.2KG140000, Pavir.2KG140200,
Pavir.2KG141000, Pavir.2KG143200, Pavir.2KG143700, Pavir.2KG144100, Pavir.2KG144700, Pavir.2KG145000, Pavir.2KG145400, Pavir.2KG146400, Pavir.2KG146800, Pavir.2KG147100, Pavir.2KG147600, Pavir.2KG147700, Pavir.2KG147800, Pavir.2KG148400, Pavir.2KG148500, Pavir.2KG149400, Pavir.2KG150700, Pavir.2KG151600, Pavir.2KG152400, Pavir.2KG152700, Pavir.2KG153800, Pavir.2KG154100, Pavir.2KG155400, Pavir.2KG155700, Pavir.2KG156400,
Pavir.2KG156800, Pavir.2KG161200, Pavir.2KG161500, Pavir.2KG162000, Pavir.2KG162300, Pavir.2KG162800, Pavir.2KG163500, Pavir.2KG164000, Pavir.2KG164200, Pavir.2KG164500, Pavir.2KG164800, Pavir.2KG165000, Pavir.2KG165600, Pavir.2KG165900, Pavir.2KG166500, Pavir.2KG167000, Pavir.2KG167100, Pavir.2KG167500, Pavir.2KG168000, Pavir.2KG169800, Pavir.2KG170000, Pavir.2KG170700, Pavir.2KG172400, Pavir.2KG172900, Pavir.2KG173200,
Pavir.2KG174000, Pavir.2KG174400, Pavir.2KG174900, Pavir.2KG175100, Pavir.2KG175700, Pavir.2KG176300, Pavir.2KG176900, Pavir.2KG178400, Pavir.2KG178800, Pavir.2KG179800, Pavir.2KG180100, Pavir.2KG180200, Pavir.2KG180600, Pavir.2KG180800, Pavir.2KG180900, Pavir.2KG184100, Pavir.2KG185300, Pavir.2KG185900, Pavir.2KG186000, Pavir.2KG186500, Pavir.2KG186600, Pavir.2KG186700, Pavir.2KG188000, Pavir.2KG189700, Pavir.2KG189800,
Pavir.2KG189900, Pavir.2KG190000, Pavir.2KG190100, Pavir.2KG190500, Pavir.2KG191600, Pavir.2KG192300, Pavir.2KG192400, Pavir.2KG193000, Pavir.2KG193100, Pavir.2KG193700, Pavir.2KG195300, Pavir.2KG195400, Pavir.2KG195800, Pavir.2KG196000, Pavir.2KG196100, Pavir.2KG196700, Pavir.2KG196900, Pavir.2KG197100, Pavir.2KG197800, Pavir.2KG198900, Pavir.2KG199000, Pavir.2KG200100, Pavir.2KG200300, Pavir.2KG200400, Pavir.2KG201200,
Pavir.2KG201600, Pavir.2KG202800, Pavir.2KG204700, Pavir.2KG204900, Pavir.2KG205400, Pavir.2KG205700, Pavir.2KG206300, Pavir.2KG206600, Pavir.2KG207400, Pavir.2KG207600, Pavir.2KG207700, Pavir.2KG207900, Pavir.2KG208700, Pavir.2KG209900, Pavir.2KG210300, Pavir.2KG211200, Pavir.2KG211900, Pavir.2KG212100, Pavir.2KG212300, Pavir.2KG213300, Pavir.2KG213500, Pavir.2KG213800, Pavir.2KG214100, Pavir.2KG214700, Pavir.2KG215000,
Pavir.2KG215100, Pavir.2KG215200, Pavir.2KG215300, Pavir.2KG215400, Pavir.2KG215600, Pavir.2KG216000, Pavir.2KG216900, Pavir.2KG217100, Pavir.2KG218700, Pavir.2KG219700, Pavir.2KG219900, Pavir.2KG221300, Pavir.2KG222400, Pavir.2KG225000, Pavir.2KG226200, Pavir.2KG226400, Pavir.2KG227300, Pavir.2KG227700, Pavir.2KG228000, Pavir.2KG228200, Pavir.2KG228700, Pavir.2KG229000, Pavir.2KG229400, Pavir.2KG229800, Pavir.2KG230200,
Pavir.2KG230900, Pavir.2KG231500, Pavir.2KG231800, Pavir.2KG232200, Pavir.2KG234100, Pavir.2KG234600, Pavir.2KG237300, Pavir.2KG237700, Pavir.2KG237800, Pavir.2KG239100, Pavir.2KG239200, Pavir.2KG239400, Pavir.2KG239600, Pavir.2KG240100, Pavir.2KG240800, Pavir.2KG241100, Pavir.2KG241400, Pavir.2KG241800, Pavir.2KG242500, Pavir.2KG243400, Pavir.2KG244000, Pavir.2KG245000, Pavir.2KG245100, Pavir.2KG245700, Pavir.2KG245900,
Pavir.2KG246100, Pavir.2KG246200, Pavir.2KG246500, Pavir.2KG247600, Pavir.2KG248100, Pavir.2KG248800, Pavir.2KG249300, Pavir.2KG249500, Pavir.2KG250000, Pavir.2KG250100, Pavir.2KG250700, Pavir.2KG250800, Pavir.2KG251200, Pavir.2KG251400, Pavir.2KG251500, Pavir.2KG255400, Pavir.2KG255700, Pavir.2KG256800, Pavir.2KG256900, Pavir.2KG257200, Pavir.2KG257300, Pavir.2KG258600, Pavir.2KG260100, Pavir.2KG260200, Pavir.2KG260800,
Pavir.2KG261100, Pavir.2KG262000, Pavir.2KG262500, Pavir.2KG263200, Pavir.2KG263300, Pavir.2KG264800, Pavir.2KG265000, Pavir.2KG265900, Pavir.2KG266100, Pavir.2KG266400, Pavir.2KG266800, Pavir.2KG268700, Pavir.2KG268900, Pavir.2KG269400, Pavir.2KG269700, Pavir.2KG269800, Pavir.2KG270300, Pavir.2KG270500, Pavir.2KG271000, Pavir.2KG272300, Pavir.2KG273200, Pavir.2KG273400, Pavir.2KG276100, Pavir.2KG276200, Pavir.2KG277100,
Pavir.2KG277800, Pavir.2KG278200, Pavir.2KG278900, Pavir.2KG279000, Pavir.2KG279300, Pavir.2KG279700, Pavir.2KG279900, Pavir.2KG280300, Pavir.2KG280800, Pavir.2KG281000, Pavir.2KG281400, Pavir.2KG281800, Pavir.2KG281900, Pavir.2KG282300, Pavir.2KG282500, Pavir.2KG283500, Pavir.2KG284100, Pavir.2KG285600, Pavir.2KG286600, Pavir.2KG286800, Pavir.2KG288900, Pavir.2KG289000, Pavir.2KG289100, Pavir.2KG290600, Pavir.2KG291600,
Pavir.2KG293400, Pavir.2KG293600, Pavir.2KG293700, Pavir.2KG294700, Pavir.2KG294800, Pavir.2KG296000, Pavir.2KG296100, Pavir.2KG296600, Pavir.2KG296700, Pavir.2KG296900, Pavir.2KG297000, Pavir.2KG298100, Pavir.2KG298200, Pavir.2KG298800, Pavir.2KG299200, Pavir.2KG300200, Pavir.2KG300500, Pavir.2KG300600, Pavir.2KG301600, Pavir.2KG302000, Pavir.2KG302600, Pavir.2KG302900, Pavir.2KG303000, Pavir.2KG303400, Pavir.2KG304000,
Pavir.2KG304800, Pavir.2KG304900, Pavir.2KG305300, Pavir.2KG305500, Pavir.2KG306300, Pavir.2KG306400, Pavir.2KG307600, Pavir.2KG307700, Pavir.2KG308300, Pavir.2KG309500, Pavir.2KG310300, Pavir.2KG310400, Pavir.2KG310600, Pavir.2KG311300, Pavir.2KG311600, Pavir.2KG311700, Pavir.2KG312300, Pavir.2KG313000, Pavir.2KG313700, Pavir.2KG314200, Pavir.2KG315000, Pavir.2KG315400, Pavir.2KG315800, Pavir.2KG315900, Pavir.2KG316000,
Pavir.2KG316100, Pavir.2KG316400, Pavir.2KG317000, Pavir.2KG317200, Pavir.2KG317500, Pavir.2KG318600, Pavir.2KG319000, Pavir.2KG319400, Pavir.2KG319700, Pavir.2KG319800, Pavir.2KG320900, Pavir.2KG322800, Pavir.2KG323500, Pavir.2KG325100, Pavir.2KG325700, Pavir.2KG327300, Pavir.2KG327500, Pavir.2KG327800, Pavir.2KG329200, Pavir.2KG329400, Pavir.2KG329500, Pavir.2KG329600, Pavir.2KG330200, Pavir.2KG330900, Pavir.2KG331800,
Pavir.2KG331900, Pavir.2KG332100, Pavir.2KG332900, Pavir.2KG333600, Pavir.2KG334100, Pavir.2KG334200, Pavir.2KG335300, Pavir.2KG335400, Pavir.2KG336400, Pavir.2KG336500, Pavir.2KG336800, Pavir.2KG337100, Pavir.2KG337500, Pavir.2KG337700, Pavir.2KG337800, Pavir.2KG338200, Pavir.2KG339100, Pavir.2KG339300, Pavir.2KG340200, Pavir.2KG340300, Pavir.2KG341200, Pavir.2KG341600, Pavir.2KG341900, Pavir.2KG342000, Pavir.2KG346600,
Pavir.2KG346700, Pavir.2KG347100, Pavir.2KG347400, Pavir.2KG348400, Pavir.2KG348700, Pavir.2KG348800, Pavir.2KG349100, Pavir.2KG349500, Pavir.2KG349600, Pavir.2KG349700, Pavir.2KG350300, Pavir.2KG350700, Pavir.2KG351100, Pavir.2KG351400, Pavir.2KG351800, Pavir.2KG352300, Pavir.2KG353300, Pavir.2KG354200, Pavir.2KG356400, Pavir.2KG356600, Pavir.2KG356700, Pavir.2KG356900, Pavir.2KG357000, Pavir.2KG357100, Pavir.2KG357200,
Pavir.2KG359600, Pavir.2KG360300, Pavir.2KG360600, Pavir.2KG361700, Pavir.2KG362400, Pavir.2KG362700, Pavir.2KG363100, Pavir.2KG363800, Pavir.2KG364300, Pavir.2KG364500, Pavir.2KG364600, Pavir.2KG364700, Pavir.2KG364900, Pavir.2KG365100, Pavir.2KG365300, Pavir.2KG365900, Pavir.2KG366000, Pavir.2KG371600, Pavir.2KG376400, Pavir.2KG376600, Pavir.2KG376800, Pavir.2KG377200, Pavir.2KG377400, Pavir.2KG378400, Pavir.2KG378800,
Pavir.2KG379300, Pavir.2KG379500, Pavir.2KG379600, Pavir.2KG380000, Pavir.2KG380600, Pavir.2KG380700, Pavir.2KG380800, Pavir.2KG380900, Pavir.2KG381500, Pavir.2KG381800, Pavir.2KG382600, Pavir.2KG382700, Pavir.2KG382900, Pavir.2KG383300, Pavir.2KG384600, Pavir.2KG384800, Pavir.2KG385100, Pavir.2KG385700, Pavir.2KG385900, Pavir.2KG386300, Pavir.2KG386500, Pavir.2KG386600, Pavir.2KG387100, Pavir.2KG387500, Pavir.2KG388300,
Pavir.2KG388700, Pavir.2KG389200, Pavir.2KG390900, Pavir.2KG391600, Pavir.2KG391800, Pavir.2KG392400, Pavir.2KG394600, Pavir.2KG394800, Pavir.2KG395700, Pavir.2KG395800, Pavir.2KG397200, Pavir.2KG397900, Pavir.2KG399600, Pavir.2KG399700, Pavir.2KG401200, Pavir.2KG401300, Pavir.2KG401400, Pavir.2KG402200, Pavir.2KG402300, Pavir.2KG402800, Pavir.2KG403200, Pavir.2KG403300, Pavir.2KG403400, Pavir.2KG403700, Pavir.2KG404000,
Pavir.2KG404700, Pavir.2KG404800, Pavir.2KG405300, Pavir.2KG406500, Pavir.2KG406800, Pavir.2KG406900, Pavir.2KG407400, Pavir.2KG407700, Pavir.2KG408000, Pavir.2KG408100, Pavir.2KG408300, Pavir.2KG408500, Pavir.2KG408600, Pavir.2KG408700, Pavir.2KG409000, Pavir.2KG410200, Pavir.2KG411600, Pavir.2KG411800, Pavir.2KG413400, Pavir.2KG414800, Pavir.2KG415300, Pavir.2KG415400, Pavir.2KG415800, Pavir.2KG415900, Pavir.2KG416300,
Pavir.2KG417000, Pavir.2KG417300, Pavir.2KG417400, Pavir.2KG418600, Pavir.2KG418800, Pavir.2KG419500, Pavir.2KG420300, Pavir.2KG421600, Pavir.2KG421800, Pavir.2KG422000, Pavir.2KG422300, Pavir.2KG423300, Pavir.2KG423600, Pavir.2KG424800, Pavir.2KG425700, Pavir.2KG426200, Pavir.2KG427100, Pavir.2KG428500, Pavir.2KG429600, Pavir.2KG430300, Pavir.2KG431100, Pavir.2KG431200, Pavir.2KG431700, Pavir.2KG432100, Pavir.2KG432300,
Pavir.2KG433300, Pavir.2KG434100, Pavir.2KG434200, Pavir.2KG436600, Pavir.2KG437000, Pavir.2KG437100, Pavir.2KG437200, Pavir.2KG437300, Pavir.2KG438100, Pavir.2KG439800, Pavir.2KG440400, Pavir.2KG441800, Pavir.2KG441900, Pavir.2KG442000, Pavir.2KG442300, Pavir.2KG442900, Pavir.2KG443000, Pavir.2KG444200, Pavir.2KG444900, Pavir.2KG445200, Pavir.2KG445300, Pavir.2KG445400, Pavir.2KG445500, Pavir.2KG445800, Pavir.2KG446200,
Pavir.2KG446500, Pavir.2KG446600, Pavir.2KG446700, Pavir.2KG447500, Pavir.2KG448200, Pavir.2KG448500, Pavir.2KG448800, Pavir.2KG450300, Pavir.2KG450700, Pavir.2KG450900, Pavir.2KG452900, Pavir.2KG453000, Pavir.2KG453400, Pavir.2KG453500, Pavir.2KG453900, Pavir.2KG454300, Pavir.2KG454500, Pavir.2KG455700, Pavir.2KG456200, Pavir.2KG456300, Pavir.2KG456600, Pavir.2KG457600, Pavir.2KG458200, Pavir.2KG458500, Pavir.2KG459800,
Pavir.2KG460000, Pavir.2KG460500, Pavir.2KG460600, Pavir.2KG461300, Pavir.2KG461400, Pavir.2KG461600, Pavir.2KG462400, Pavir.2KG462700, Pavir.2KG463200, Pavir.2KG463400, Pavir.2KG464000, Pavir.2KG464600, Pavir.2KG464900, Pavir.2KG465600, Pavir.2KG466500, Pavir.2KG467200, Pavir.2KG467300, Pavir.2KG467400, Pavir.2KG469200, Pavir.2KG469800, Pavir.2KG472200, Pavir.2KG472400, Pavir.2KG473000, Pavir.2KG473200, Pavir.2KG474300,
Pavir.2KG474700, Pavir.2KG475000, Pavir.2KG475800, Pavir.2KG476300, Pavir.2KG477100, Pavir.2KG477200, Pavir.2KG478200, Pavir.2KG479400, Pavir.2KG480200, Pavir.2KG481300, Pavir.2KG482200, Pavir.2KG482900, Pavir.2KG484800, Pavir.2KG486400, Pavir.2KG486700, Pavir.2KG487300, Pavir.2KG487600, Pavir.2KG488300, Pavir.2KG488400, Pavir.2KG488700, Pavir.2KG489000, Pavir.2KG489500, Pavir.2KG489800, Pavir.2KG490300, Pavir.2KG491300,
Pavir.2KG491700, Pavir.2KG492400, Pavir.2KG492500, Pavir.2KG493100, Pavir.2KG493300, Pavir.2KG494200, Pavir.2KG494400, Pavir.2KG494500, Pavir.2KG496000, Pavir.2KG496300, Pavir.2KG496400, Pavir.2KG496800, Pavir.2KG497100, Pavir.2KG497500, Pavir.2KG497800, Pavir.2KG498600, Pavir.2KG498700, Pavir.2KG498800, Pavir.2KG499100, Pavir.2KG499400, Pavir.2KG499500, Pavir.2KG499900, Pavir.2KG500300, Pavir.2KG500400, Pavir.2KG500700,
Pavir.2KG501000, Pavir.2KG501100, Pavir.2KG501700, Pavir.2KG502200, Pavir.2KG502900, Pavir.2KG504300, Pavir.2KG504800, Pavir.2KG504900, Pavir.2KG505200, Pavir.2KG505300, Pavir.2KG505400, Pavir.2KG505700, Pavir.2KG506500, Pavir.2KG506700, Pavir.2KG507000, Pavir.2KG507100, Pavir.2KG507600, Pavir.2KG507700, Pavir.2KG508000, Pavir.2KG508100, Pavir.2KG508300, Pavir.2KG508900, Pavir.2KG509600, Pavir.2KG511000, Pavir.2KG511500,
Pavir.2KG511600, Pavir.2KG511800, Pavir.2KG512000, Pavir.2KG512200, Pavir.2KG513500, Pavir.2KG513800, Pavir.2KG514100, Pavir.2KG515000, Pavir.2KG515100, Pavir.2KG515400, Pavir.2KG515700, Pavir.2KG515900, Pavir.2KG516000, Pavir.2KG516200, Pavir.2KG516600, Pavir.2KG517400, Pavir.2KG518700, Pavir.2KG518800, Pavir.2KG518900, Pavir.2KG519000, Pavir.2KG521300, Pavir.2KG522100, Pavir.2KG522700, Pavir.2KG522800, Pavir.2KG522900,
Pavir.2KG523800, Pavir.2KG523900, Pavir.2KG524000, Pavir.2KG524100, Pavir.2KG524700, Pavir.2KG524900, Pavir.2KG525000, Pavir.2KG525800, Pavir.2KG526200, Pavir.2KG527000, Pavir.2KG527200, Pavir.2KG527900, Pavir.2KG528800, Pavir.2KG528900, Pavir.2KG530200, Pavir.2KG530600, Pavir.2KG531300, Pavir.2KG533300, Pavir.2KG534600, Pavir.2KG537200, Pavir.2KG537400, Pavir.2KG537800, Pavir.2KG538100, Pavir.2KG538300, Pavir.2KG538900,
Pavir.2KG539000, Pavir.2KG539200, Pavir.2KG539800, Pavir.2KG542500, Pavir.2KG542800, Pavir.2KG542900, Pavir.2KG543600, Pavir.2KG544000, Pavir.2KG544300, Pavir.2KG544700, Pavir.2KG545100, Pavir.2KG545600, Pavir.2KG546100, Pavir.2KG546300, Pavir.2KG547400, Pavir.2KG547700, Pavir.2KG548500, Pavir.2KG549100, Pavir.2KG549200, Pavir.2KG549300, Pavir.2KG549400, Pavir.2KG550000, Pavir.2KG550700, Pavir.2KG551500, Pavir.2KG552100
